# Glycosaminoglycan biosynthesis - chondroitin sulfate / dermatan sulfate - Balearica regulorum gibbericeps (East African grey crowned-crane)
KEGG pathway breg00532
Organism: Balearica regulorum gibbericeps (East African grey crowned-crane) (Eukaryotes > Animals > Birds > other Neoaves)
Genes are placed on KEGG's reference pathway by orthology. The organism may not use every step.
Only part of this genome's gene assignments is listed here.
Class: Metabolism > Glycan biosynthesis and metabolism

Glycosaminoglycan biosynthesis, chondroitin sulfate backbone (module M00058, complete in this genome):
1. (Gal)2 (GlcA)1 (Xyl)1 (Ser)1 => (Gal)2 (GalNAc)1 (GlcA)1 (Xyl)1 (Ser)1. UDP-N-acetyl-D-galactosamine + G00157 <=> UDP + G00158 (R05929, EC 2.4.1.174). Catalysed by chondroitin sulfate N-acetylgalactosaminyltransferase 1/2: CSGALNACT1 (104640022), CSGALNACT2 (104643438).
2. (Gal)2 (GalNAc)1 (GlcA)1 (Xyl)1 (Ser)1 => (Gal)2 (GalNAc)1 (GlcA)2 (Xyl)1 (Ser)1. UDP-D-glucuronate + G00158 <=> UDP + G00159 (R05931, EC 2.4.1.226). Catalysed by chondroitin polymerizing factor: CHPF (104631693); chondroitin polymerizing factor 2: CHPF2 (104639527); chondroitin sulfate synthase: CHSY1 (104630322), CHSY3 (104631957).
3. (Gal)2 (GalNAc)1 (GlcA)2 (Xyl)1 (Ser)1 => (Gal)2 (GalNAc)2 (GlcA)2 (Xyl)1 (Ser)1. UDP-N-acetyl-D-galactosamine + G00159 <=> UDP + G00160 (R05932, EC 2.4.1.175). Catalysed by chondroitin polymerizing factor: CHPF; chondroitin sulfate synthase: CHSY1, CHSY3.

Glycosaminoglycan biosynthesis, linkage tetrasaccharide (module M00057, partly present):
1. [Protein]-L-serine => (Xyl)1 (Ser)1. UDP-D-xylose + [Protein]-L-serine <=> UDP + G00154 (R05925, EC 2.4.2.26). Catalysed by protein xylosyltransferase: XYLT1 (104642735), XYLT2 (104642931).
2. (Xyl)1 (Ser)1 => (Gal)1 (Xyl)1 (Ser)1. UDP-D-galactose + G00154 <=> UDP + G00155 (R05926, EC 2.4.1.133). Catalysed by xylosylprotein 4-beta-galactosyltransferase: B4GALT7 (104641258).
3. (Gal)1 (Xyl)1 (Ser)1 => (Gal)2 (Xyl)1 (Ser)1. UDP-D-galactose + G00155 <=> UDP + G00156 (R05927, EC 2.4.1.134). Catalysed by galactosylxylosylprotein 3-beta-galactosyltransferase: B3GALT6 (104642472).
4. (Gal)2 (Xyl)1 (Ser)1 => (Gal)2 (GlcA)1 (Xyl)1 (Ser)1. Reaction R05928.

Further reactions:
  Chondroitin <=> Dermatan (R04104, EC 5.1.3.19). Catalysed by chondroitin-glucuronate 5-epimerase: DSE (104632866), DSEL (104643764).

Other genes on the map:
  CHST11 (104643482): carbohydrate sulfotransferase 11 [K01017; EC 2.8.2.5]
  CHST12 (104639032): carbohydrate sulfotransferase 12 [K04742; EC 2.8.2.5]
  CHST13 (104638312): carbohydrate sulfotransferase 11-like [K07779; EC 2.8.2.5]
  CHST15 (104638479): carbohydrate sulfotransferase 15 [K08106; EC 2.8.2.33]

Modules complete in this genome:
  Glycosaminoglycan biosynthesis, chondroitin sulfate backbone (M00058)
